Cytoskeleton organisation > microfilament network > actin polymerisation > actin-depolymerizing factor (ADF)
Chenopodium quinoa, MapMan bin assignment (PLAZA 5.0)

Identifier: 20.2.2.8
Parent bin: Cytoskeleton organisation > microfilament network > actin polymerisation

Genes assigned to this bin (15):
- LOC110739383 (actin-depolymerizing factor 5-like)
- LOC110689434 (actin-depolymerizing factor-like)
- AUR62015972
- LOC110714149 (actin-depolymerizing factor 10)
- AUR62010058
- LOC110734365 (actin-depolymerizing factor-like)
- LOC110717865 (actin-depolymerizing factor-like)
- LOC110735373 (actin-depolymerizing factor 4)
- AUR62021177
- AUR62009613
- LOC110712778 (actin-depolymerizing factor 10)
- LOC110733128 (actin-depolymerizing factor-like)
- AUR62033304
- AUR62001826
- AUR62040949
